AGORA2 Brachyspira aalborgi PC4580III: Pentose phosphate pathway
Organism: Brachyspira aalborgi PC4580III
16 reactions and 15 genes.

1. Deoxyribokinase (DRBK), EC 2.7.1.15
   ATP + 2-deoxy-D-ribose -> 2-deoxy-D-ribose 5-phosphate(2-) + ADP + proton  (cytosol)
   Genes: Brachyspira_aalborgi_PC4580III__.RAST.CDS.1177
   Rhea 30874; KEGG R02750; MetaNetX MNXR97781

2. 2-Deoxy-D-ribose-5-phosphate acetaldehyde-lyase (DRPAr), EC 4.1.2.4
   2-deoxy-D-ribose 5-phosphate(2-) <-> Acetaldehyde + Glyceraldehyde 3-phosphate  (cytosol)
   Genes: Brachyspira_aalborgi_PC4580III__.RAST.CDS.1736
   MetaNetX MNXR50871

3. 2-dehydro-3-deoxy-D-gluconate-6-phosphate (EDA_R), EC 4.1.2.14
   2-Dehydro-3-deoxy-D-gluconate 6-phosphate <-> Glyceraldehyde 3-phosphate + Pyruvate  (cytosol)
   Genes: Brachyspira_aalborgi_PC4580III__.RAST.CDS.1328 and Brachyspira_aalborgi_PC4580III__.RAST.CDS.1328
   MetaNetX MNXR55318

4. Transaldolase (TALA), EC 2.2.1.2
   Glyceraldehyde 3-phosphate + Sedoheptulose 7-phosphate <-> D-Erythrose 4-phosphate + D-Fructose 6-phosphate  (cytosol)
   Genes: Brachyspira_aalborgi_PC4580III__.RAST.CDS.1114
   KEGG R01827; MetaNetX MNXR104715

5. Sedoheptulose 1,7-bisphosphate D-glyceraldehyde-3-phosphate-lyase (FBA3), EC 4.1.2.13
   Sedoheptulose 1,7-bisphosphate <-> Dihydroxyacetone phosphate + D-Erythrose 4-phosphate  (cytosol)
   Genes: Brachyspira_aalborgi_PC4580III__.RAST.CDS.1194 or Brachyspira_aalborgi_PC4580III__.RAST.CDS.553
   MetaNetX MNXR2186

6. Transketolase (TKT2), EC 2.2.1.1
   D-Erythrose 4-phosphate + D-xylulose 5-phosphate(2-) <-> D-Fructose 6-phosphate + Glyceraldehyde 3-phosphate  (cytosol)
   Genes: Brachyspira_aalborgi_PC4580III__.RAST.CDS.797 or Brachyspira_aalborgi_PC4580III__.RAST.CDS.796
   KEGG R01830; MetaNetX MNXR104869

7. Transketolase (TKT1), EC 2.2.1.1
   alpha-D-Ribose 5-phosphate + D-xylulose 5-phosphate(2-) <-> Glyceraldehyde 3-phosphate + Sedoheptulose 7-phosphate  (cytosol)
   Genes: Brachyspira_aalborgi_PC4580III__.RAST.CDS.797 or Brachyspira_aalborgi_PC4580III__.RAST.CDS.796
   MetaNetX MNXR104868

8. ATPSedoheptulose 7-phosphate 1-phosphotransferase (PFK_3), EC 2.7.1.11
   ATP + Sedoheptulose 7-phosphate -> ADP + proton + Sedoheptulose 1,7-bisphosphate  (cytosol)
   Genes: Brachyspira_aalborgi_PC4580III__.RAST.CDS.1399
   MetaNetX MNXR4174

9. 2-Deoxy-D-Ribose 1-Phosphate 1, 5-Phosphomutase Ec:5.4.2.7 (r0570)
   2-Deoxy-D-ribose 1-phosphate <-> 2-deoxy-D-ribose 5-phosphate(2-)  (cytosol)
   Genes: Brachyspira_aalborgi_PC4580III__.RAST.CDS.90
   MetaNetX MNXR4396

10. Phosphopentomutase (PPM), EC 5.4.2.-, 5.4.2.2, 5.4.2.7
   alpha-D-Ribose 1-phosphate <-> alpha-D-Ribose 5-phosphate  (cytosol)
   Genes: Brachyspira_aalborgi_PC4580III__.RAST.CDS.90
   MetaNetX MNXR103115

11. Phosphoribosylpyrophosphate Synthetase (PRPPS), EC 2.7.6.1
   ATP + alpha-D-Ribose 5-phosphate <-> AMP + proton + 5-Phospho-alpha-D-ribose 1-diphosphate  (cytosol)
   Genes: Brachyspira_aalborgi_PC4580III__.RAST.CDS.904
   MetaNetX MNXR103215

12. Ribose-5-Phosphate Isomerase (RPI), EC 5.3.1.6
   alpha-D-Ribose 5-phosphate <-> D-ribulose 5-phosphate(2-)  (cytosol)
   Genes: Brachyspira_aalborgi_PC4580III__.RAST.CDS.109
   MetaNetX MNXR104084

13. Ribulose 5-Phosphate 3-Epimerase (RPE), EC 5.1.3.1
   D-ribulose 5-phosphate(2-) <-> D-xylulose 5-phosphate(2-)  (cytosol)
   Genes: Brachyspira_aalborgi_PC4580III__.RAST.CDS.82
   KEGG R01529; MetaNetX MNXR104083

14. Ribokinase (RBK), EC 2.7.1.15
   ATP + D-ribose -> ADP + proton + alpha-D-Ribose 5-phosphate  (cytosol)
   Genes: Brachyspira_aalborgi_PC4580III__.RAST.CDS.1177
   MetaNetX MNXR103431

15. D-Ribulokinase (RBK_D), EC 2.7.1.47
   ATP + D-ribulose -> ADP + proton + D-ribulose 5-phosphate(2-)  (cytosol)
   Genes: Brachyspira_aalborgi_PC4580III__.RAST.CDS.503

16. Xylulokinase (XYLK), EC 2.7.1.17
   ATP + D-xylulose -> ADP + proton + D-xylulose 5-phosphate(2-)  (cytosol)
   Genes: Brachyspira_aalborgi_PC4580III__.RAST.CDS.474
   KEGG R01639; MetaNetX MNXR105255